Organism: Triticum aestivum
Source: MapMan bin assignment (PLAZA 5.0)

Genes assigned to this bin (6):
LOC123166879, LOC123159330, LOC123165185, LOC123160498, LOC123150918, LOC123149232

MapMan bin: Carbohydrate metabolism > oligosaccharide metabolism > galactinol-sucrose galactosyltransferase
Identifier: 3.4.5
Parent bin: Carbohydrate metabolism > oligosaccharide metabolism
